2605433.3 (emmamglass/ProbioticsAndWomensHealth): Pentose and glucuronate interconversions
Organism: Sphingobacterium phlebotomi
21 reactions and 31 genes.
The model file names no subsystems; reactions are grouped by the subsystem or pathway that their identifiers have in BiGG, VMH, KEGG or MetaCyc, so a group may be only a fragment of its pathway.
Gene identifiers with a prefix, such as psn:Pedsa_0328, appear to be sequence matches in KEGG and can belong to other species.

- 2-Dehydro-3-deoxy-D-xylonate ⇌ Pyruvate + Glycolaldehyde in the cytosol. 2-Dehydro-3-Deoxy-D-Pentonate Glycolaldehyde-Lyase (Pyruvate-Forming) (EC 4.1.2.28), encoded by psn:Pedsa_0328.
- alpha-D-Ribulose + ATP ⇌ ADP + H+ + D-Ribulose5-phosphate in the cytosol. ATP:D-ribulose 5-phosphotransferase (EC 2.7.1.16), encoded by spsc:E2P86_05650 or stha:NCTC11429_02077 or apib:G8C43_09690.
- L-Lyxulose ⇌ L-Lyxose in the cytosol. L-Lyxose Aldose-Ketose-Isomerase (EC 5.3.1.-), encoded by spdr:G6053_27565.
- D-Altronate + NAD ⇌ D-Tagaturonate + NADH + H+ in the cytosol. D-Altronate:NAD+ 3-oxidoreductase (EC 1.1.1.58), encoded by stha:NCTC11429_01764 or sbu:SpiBuddy_3010.
- galacturonate ⇌ D-Tagaturonate in the cytosol. D-Galacturonate aldose-ketose-isomerase (EC 5.3.1.12), encoded by stha:NCTC11429_01762.
- beta-D-Glucuronic acid ⇌ D-Fructuronate in the cytosol. D-glucuronate aldose-ketose-isomerase (EC 5.3.1.12), encoded by stha:NCTC11429_01762.
- beta-D-Xylose + NADP ⇌ D-Xylonolactone + NADPH + H+ in the cytosol. D-xylose:NADP+ 1-oxidoreductase (EC 1.1.1.179), encoded by aqt:FN924_14545.
- NAD + beta-D-Xylose ⇌ NADH + H+ + D-Xylonolactone in the cytosol. D-xylose:NAD+ 1-oxidoreductase (EC 1.1.1.121), encoded by aqt:FN924_14545.
- Ribitol 5-phosphate + CTP ⇌ CDP-ribitol + PPi in the cytosol. CTP:D-ribitol-5-phosphate cytidylyltransferase (EC 2.7.7.40), encoded by spsc:E2P86_10745.
- alpha-L-Arabinose ⇌ L-Ribulose in the cytosol. L-Arabinose aldose-ketose-isomerase (EC 5.3.1.4), encoded by evi:Echvi_0405 or stha:NCTC11429_02079.
- L-Ribulose + ATP ⇌ L-ribulose-5-phosphate + ADP + H+ in the cytosol. ATP:L-ribulose 5-phosphotransferase (EC 2.7.1.16), encoded by spsc:E2P86_05650 or stha:NCTC11429_02077 or apib:G8C43_09690.
- L-ribulose-5-phosphate ⇌ D-Xylulose5-phosphate in the cytosol. L-ribulose-5-phosphate 4-epimerase (EC 5.1.3.4), encoded by sphn:BV902_25885 or myr:MYRA21_3191.
- D-Lyxulose + ATP ⇌ ADP + H+ + D-Xylulose5-phosphate in the cytosol. Xylulokinase (EC 2.7.1.17), encoded by chd:Calhy_0127 or smiz:4412673_03032 or bprl:CL2_05690.
- L-ribulose-5-phosphate ⇌ L-Xylulose 5-phosphate in the cytosol. Ribulose Phosphate 3 Epimerase (EC 5.-.-.-, 5.1.3.1, 5.1.3.22), encoded by psn:Pedsa_0333 or rmg:Rhom172_1714 or pdi:BDI_1903.
- D-Altronate → H2O + 2-keto-3-deoxygluconate in the cytosol. D-Altronate Hydro-Lyase (2-Dehydro-3-Deoxy-D-Gluconate-Forming) (EC 4.2.1.7), encoded by spsc:E2P86_11885 or sphn:BV902_00255.
- 2-keto-3-deoxygluconate + NAD ⇌ 2,5-Diketo-3-deoxy-D-gluconate + NADH + H+ in the cytosol. 2-Dehydro-3-deoxy-D-gluconate:NAD+ 5-oxidoreductase (EC 1.1.1.125, 1.1.1.127), encoded by pet:PEIBARAKI_6932 or hals:D7D81_06375 or sphe:GFH32_16245 or hmu:Hmuk_1466.
- 5-Dehydro-4-deoxy-D-glucuronate ⇌ 2,5-Diketo-3-deoxy-D-gluconate in the cytosol. 5-Dehydro-4-deoxy-D-glucuronate ketol-isomerase (EC 5.3.1.17), encoded by spsc:E2P86_17520.
- 2,5-Dioxopentanoate + H2O + NADP ⇌ NADPH + 2-Oxoglutarate + 2 H+ in the cytosol. 2,5-dioxopentanoate:NADP+ 5-oxidoreductase (EC 1.2.1.26, 1.2.1.3), encoded by sld:T261_0279.
- alpha-D-Xylose ⇌ D-Lyxulose in the cytosol. D-xylose aldose-ketose-isomerase (EC 5.3.1.5), encoded by smiz:4412673_03031.
- Xylitol + NAD ⇌ NADH + H+ + D-Lyxulose in the cytosol. 2,3-cis-polyol(DPN) dehydrogenase (C3-5) (EC 1.1.1.9), encoded by lpil:LIP_2200.
- D-Mannonate → H2O + 2-keto-3-deoxygluconate in the cytosol. D-mannonate hydro-lyase (EC 4.2.1.8), encoded by spsc:E2P86_02790.